Fatty acid biosynthesis in Gardnerella kenyensis
Subsystem of 2026100.4 (emmamglass/bacterialvaginosis_interactions), a genome-scale metabolic model of Gardnerella kenyensis. It holds 33 reactions and 5 genes.
The model file names no subsystems; reactions are grouped by the subsystem or pathway that their identifiers have in BiGG, VMH, KEGG or MetaCyc, so a group may be only a fragment of its pathway.
Gene identifiers with a prefix, such as gva:HMPREF0424_1197, appear to be sequence matches in KEGG and can belong to other species.

reaction | equation | compartment | EC | gene rule | PMID
3-Oxo-Dodecanoyl-[Acyl-Carrier Protein] Reductase | D-3-Hydroxydodecanoyl-[acp] + NADP ⇌ NADPH + 3-oxododecanoyl-acp | cytosol | 1.1.1.100, 2.3.1.85, 2.3.1.86 | gva:HMPREF0424_1197 | -
3-oxo-dodecanoyl-[acyl-carrier protein] synthase | Decanoyl-ACP + Malonyl-acyl-carrierprotein- ⇌ CO2 + 3-oxododecanoyl-acp + ACP | cytosol | 2.3.1.179, 2.3.1.180, 2.3.1.41 | gva:HMPREF0424_1197 | -
3-oxoacyl-[acyl-carrier-protein] synthase | Myristoyl-ACP + Malonyl-acyl-carrierprotein- ⇌ 3-oxohexadecanoyl-acp + ACP + CO2 | cytosol | 2.3.1.179, 2.3.1.180, 2.3.1.41 | gva:HMPREF0424_1197 | -
(3R)-3-Hydroxypalmitoyl-[acyl-carrier-protein]:NADP+ oxidoreductase | R-3-hydroxypalmitoyl-acyl-carrierprotein- + NADP + 2 H+ ⇌ NADPH + 3-oxohexadecanoyl-acp | cytosol | 1.1.1.100, 2.3.1.85, 2.3.1.86 | gva:HMPREF0424_1197 | -
Acetoacetyl-[Acyl-Carrier Protein] Synthase | Acetyl-ACP + Malonyl-acyl-carrierprotein- ⇌ Acetoacetyl-ACP + CO2 + ACP | cytosol | 2.3.1.179, 2.3.1.180, 2.3.1.41 | gva:HMPREF0424_1197 | -
(3R)-3-Hydroxybutanoyl-[acyl-carrier protein]:NADP+ oxidoreductase | (R)-3-Hydroxybutanoyl-[acyl-carrier protein] + NADP ⇌ NADPH + Acetoacetyl-ACP | cytosol | 1.1.1.100, 2.3.1.85, 2.3.1.86 | gva:HMPREF0424_1197 | -
3-Oxoacyl-[Acyl-Carrier-Protein] Synthase Homolog | hexadecanoyl-acp + H+ + Malonyl-acyl-carrierprotein- ⇌ 3-Oxostearoyl-[acp] + CO2 + ACP | cytosol | 2.3.1.-, 2.3.1.179, 2.3.1.41 | gva:HMPREF0424_1197 | -
Beta-Ketoacyl-Acp Synthetase | Dodecanoyl-ACP + Malonyl-acyl-carrierprotein- ⇌ CO2 + 3-oxotetradecanoyl-acp + ACP | cytosol | 2.3.1.179, 2.3.1.180, 2.3.1.41 | gva:HMPREF0424_1197 | -
3-Oxo-Meristoyl-[Acyl-Carrier Protein] Reductase | HMA + NADP ⇌ 3-oxotetradecanoyl-acp + NADPH | cytosol | 1.1.1.100, 2.3.1.85, 2.3.1.86 | gva:HMPREF0424_1197 | -
FabD | Malonyl-CoA + H+ + ACP ⇌ CoA + Malonyl-acyl-carrierprotein- | cytosol | 2.3.1.39, 2.3.1.85, 2.3.1.86 | gva:HMPREF0424_1197 | -
3-oxo-decanoyl-[acyl-carrier protein] synthase | Octanoyl-ACP + Malonyl-acyl-carrierprotein- ⇌ 3-oxodecanoyl-acp + CO2 + ACP | cytosol | 2.3.1.179, 2.3.1.180, 2.3.1.41 | gva:HMPREF0424_1197 | -
(3R)-3-Hydroxydecanoyl-[acyl-carrier-protein]:NADP+ oxidoreductase | (R)-3-Hydroxydecanoyl-[acyl-carrier protein] + NADP ⇌ NADPH + H+ + 3-oxodecanoyl-acp | cytosol | 1.1.1.100, 2.3.1.85, 2.3.1.86 | gva:HMPREF0424_1197 | -
3-oxoacyl-[acyl-carrier-protein] synthase III, beta-ketoacyl-ACP synthase III / 3-ketoacyl-acyl carrier protein synthase III (KAS III) | Acetyl-CoA + ACP ⇌ CoA + Acetyl-ACP | cytosol | 2.3.1.179, 2.3.1.180, 2.3.1.38 | gva:HMPREF0424_1197 | -
3-oxo-hexanoyl-[acyl-carrier protein] synthase | Butyryl-ACP + Malonyl-acyl-carrierprotein- ⇌ 3-Oxohexanoyl-[acp] + CO2 + ACP | cytosol | 2.3.1.179, 2.3.1.180, 2.3.1.41 | gva:HMPREF0424_1197 | -
3-Hydroxyhexanoyl-[Acyl-Carrier Protein] Reductase | NADP + D-3-Hydroxyhexanoyl-[acp] ⇌ NADPH + 3-Oxohexanoyl-[acp] | cytosol | 1.1.1.100, 2.3.1.85, 2.3.1.86 | gva:HMPREF0424_1197 | -
3-oxo-octanoyl-[acyl-carrier protein] synthase | H+ + Hexanoyl-ACP + Malonyl-acyl-carrierprotein- ⇌ CO2 + 3-oxooctanoyl-acp + ACP | cytosol | 2.3.1.179, 2.3.1.180, 2.3.1.41 | gva:HMPREF0424_1197 | -
(3R)-3-Hydroxyoctanoyl-[acyl-carrier-protein]:NADP+ oxidoreductase | (R)-3-Hydroxyoctanoyl-[acyl-carrier protein] + NADP ⇌ 3-oxooctanoyl-acp + NADPH + H+ | cytosol | 1.1.1.100, 2.3.1.85, 2.3.1.86 | gva:HMPREF0424_1197 | -
Trans Dodec-2-Enoyl-[Acp] Reductase | Dodecanoyl-ACP + NAD ⇌ (2E)-Dodecenoyl-[acp] + NADH + 2 H+ | cytosol | 1.3.1.9, 2.3.1.86 | gva:HMPREF0424_1197 | -
Fatty-Acid Synthase | D-3-Hydroxydodecanoyl-[acp] ⇌ H2O + (2E)-Dodecenoyl-[acp] | cytosol | 2.3.1.85, 2.3.1.86, 4.2.1.58 | gva:HMPREF0424_1197 | -
2enoyl-acp reductase (c10:0) | Decanoyl-ACP + NAD ⇌ (2E)-Decenoyl-[acp] + NADH + 2 H+ | cytosol | 1.3.1.9, 2.3.1.86 | gva:HMPREF0424_1197 | -
Fatty-Acid Synthase | (R)-3-Hydroxydecanoyl-[acyl-carrier protein] ⇌ H2O + H+ + (2E)-Decenoyl-[acp] | cytosol | 2.3.1.85, 2.3.1.86, 4.2.1.58 | gva:HMPREF0424_1197 | -
Fatty-Acid Synthase | (R)-3-Hydroxyoctanoyl-[acyl-carrier protein] ⇌ (2E)-Octenoyl-[acp] + H2O | cytosol | 2.3.1.85, 2.3.1.86, 4.2.1.58 | gva:HMPREF0424_1197 | -
Trans Oct-2-Enoyl-[Acp] Reductase | Octanoyl-ACP + NAD ⇌ NADH + H+ + (2E)-Octenoyl-[acp] | cytosol | 1.3.1.9, 2.3.1.86 | gva:HMPREF0424_1197 | -
Fatty-Acid Synthase | HMA ⇌ (2E)-Tetradecenoyl-[acp] + H2O | cytosol | 2.3.1.85, 2.3.1.86, 4.2.1.59 | gva:HMPREF0424_1197 | -
C-acyltransferase(decarboxylating, oxoacyl- and enoyl-reducing) | NAD + Myristoyl-ACP ⇌ NADH + 2 H+ + (2E)-Tetradecenoyl-[acp] | cytosol | 1.3.1.9, 2.3.1.86 | gva:HMPREF0424_1197 | -
2enoyl-acp reductase (c16:0) | NAD + hexadecanoyl-acp ⇌ (2E)-Hexadecenoyl-[acp] + NADH + H+ | cytosol | 1.3.1.9, 2.3.1.86 | gva:HMPREF0424_1197 | -
Fatty-Acid Synthase | 2 H+ + R-3-hydroxypalmitoyl-acyl-carrierprotein- ⇌ H2O + (2E)-Hexadecenoyl-[acp] | cytosol | 2.3.1.85, 2.3.1.86, 4.2.1.61 | gva:HMPREF0424_1197 | -
Trans Hex-2-Enoyl-[Acp]-Reductase | Hexanoyl-ACP + NAD ⇌ (2E)-Hexenoyl-[acp] + NADH + H+ | cytosol | 1.3.1.9, 2.3.1.86 | gva:HMPREF0424_1197 | -
Fatty-Acid Synthase | D-3-Hydroxyhexanoyl-[acp] ⇌ H2O + (2E)-Hexenoyl-[acp] | cytosol | 2.3.1.85, 2.3.1.86, 4.2.1.58 | gva:HMPREF0424_1197 | -
2enoyl-acp reductase (c4:0) | Butyryl-ACP + NAD ⇌ But-2-enoyl-[acyl-carrier protein] + NADH + 2 H+ | cytosol | 1.3.1.9, 2.3.1.86 | gva:HMPREF0424_1197 | -
Crotonoyl-[Acyl-Carrier-Protein] Hydratase | (R)-3-Hydroxybutanoyl-[acyl-carrier protein] ⇌ H2O + But-2-enoyl-[acyl-carrier protein] | cytosol | 4.2.1.58 | gva:HMPREF0424_1197 | -
Acyl-Coenzyme A Ligase | Palmitate + ATP + CoA → Palmitoyl-CoA + PPi + AMP + H+ | cytosol | 6.2.1.3 | gva:HMPREF0424_0860 or gva:HMPREF0424_0812 or gva:HMPREF0424_0949 | -
ACCOACr | ATP + Acetyl-CoA + H2CO3 → ADP + Phosphate + H+ + Malonyl-CoA | cytosol | 6.4.1.2 | gva:HMPREF0424_1199 | -